Organism: Gossypium arboreum
Source: PlantGSEA

Genes (450):
Cotton_A_00008 Cotton_A_00184 Cotton_A_00223 Cotton_A_00298 Cotton_A_00431 Cotton_A_00439 Cotton_A_00504 Cotton_A_00533 Cotton_A_00728 Cotton_A_00764 Cotton_A_00885 Cotton_A_00965 Cotton_A_00977 Cotton_A_01251 Cotton_A_01267 Cotton_A_01299 Cotton_A_01380 Cotton_A_01381 Cotton_A_01490 Cotton_A_01568 Cotton_A_01762 Cotton_A_01816 Cotton_A_01940 Cotton_A_01970 Cotton_A_01992
Cotton_A_02235 Cotton_A_02244 Cotton_A_02273 Cotton_A_02357 Cotton_A_02359 Cotton_A_02605 Cotton_A_02633 Cotton_A_02739 Cotton_A_02829 Cotton_A_02870 Cotton_A_02914 Cotton_A_02942 Cotton_A_02992 Cotton_A_03008 Cotton_A_03044 Cotton_A_03127 Cotton_A_03128 Cotton_A_03234 Cotton_A_03242 Cotton_A_03246 Cotton_A_03256 Cotton_A_03278 Cotton_A_03281 Cotton_A_03285 Cotton_A_03440
Cotton_A_03551 Cotton_A_03589 Cotton_A_03654 Cotton_A_03667 Cotton_A_03785 Cotton_A_04012 Cotton_A_04071 Cotton_A_04077 Cotton_A_04272 Cotton_A_04335 Cotton_A_04373 Cotton_A_04411 Cotton_A_04657 Cotton_A_04840 Cotton_A_04884 Cotton_A_04885 Cotton_A_04995 Cotton_A_05022 Cotton_A_05106 Cotton_A_05126 Cotton_A_05181 Cotton_A_05217 Cotton_A_05369 Cotton_A_05378 Cotton_A_05420
Cotton_A_05470 Cotton_A_05471 Cotton_A_05476 Cotton_A_05537 Cotton_A_05702 Cotton_A_05790 Cotton_A_05849 Cotton_A_05981 Cotton_A_06028 Cotton_A_06147 Cotton_A_06367 Cotton_A_06422 Cotton_A_06423 Cotton_A_06543 Cotton_A_06580 Cotton_A_06610 Cotton_A_06787 Cotton_A_06886 Cotton_A_06999 Cotton_A_07032 Cotton_A_07058 Cotton_A_07144 Cotton_A_07182 Cotton_A_07217 Cotton_A_07373
Cotton_A_07390 Cotton_A_07565 Cotton_A_07591 Cotton_A_07730 Cotton_A_08026 Cotton_A_08112 Cotton_A_08204 Cotton_A_08352 Cotton_A_08371 Cotton_A_08391 Cotton_A_08436 Cotton_A_08449 Cotton_A_08550 Cotton_A_08739 Cotton_A_08772 Cotton_A_08891 Cotton_A_08960 Cotton_A_09054 Cotton_A_09062 Cotton_A_09218 Cotton_A_09331 Cotton_A_09359 Cotton_A_09383 Cotton_A_09385 Cotton_A_09387
Cotton_A_09573 Cotton_A_09618 Cotton_A_09689 Cotton_A_09691 Cotton_A_09697 Cotton_A_09749 Cotton_A_09750 Cotton_A_09767 Cotton_A_10038 Cotton_A_10039 Cotton_A_10041 Cotton_A_10055 Cotton_A_10080 Cotton_A_10088 Cotton_A_10386 Cotton_A_10396 Cotton_A_10400 Cotton_A_10454 Cotton_A_10522 Cotton_A_10541 Cotton_A_10559 Cotton_A_10589 Cotton_A_10633 Cotton_A_10645 Cotton_A_10829
Cotton_A_10969 Cotton_A_11181 Cotton_A_11182 Cotton_A_11185 Cotton_A_11339 Cotton_A_11348 Cotton_A_11527 Cotton_A_11546 Cotton_A_11683 Cotton_A_11764 Cotton_A_11961 Cotton_A_11967 Cotton_A_12079 Cotton_A_12104 Cotton_A_12294 Cotton_A_12311 Cotton_A_12318 Cotton_A_12352 Cotton_A_12372 Cotton_A_12407 Cotton_A_12429 Cotton_A_12594 Cotton_A_12644 Cotton_A_12645 Cotton_A_12873
Cotton_A_13172 Cotton_A_13287 Cotton_A_13814 Cotton_A_13881 Cotton_A_13883 Cotton_A_13897 Cotton_A_13973 Cotton_A_14040 Cotton_A_14100 Cotton_A_14172 Cotton_A_14178 Cotton_A_14544 Cotton_A_14547 Cotton_A_14587 Cotton_A_14625 Cotton_A_14679 Cotton_A_14800 Cotton_A_14996 Cotton_A_15158 Cotton_A_15237 Cotton_A_15312 Cotton_A_15341 Cotton_A_15342 Cotton_A_15354 Cotton_A_15381
Cotton_A_15400 Cotton_A_15401 Cotton_A_15425 Cotton_A_15426 Cotton_A_15428 Cotton_A_15528 Cotton_A_15599 Cotton_A_15650 Cotton_A_15679 Cotton_A_15680 Cotton_A_15737 Cotton_A_15807 Cotton_A_16052 Cotton_A_16154 Cotton_A_16180 Cotton_A_16231 Cotton_A_16340 Cotton_A_16383 Cotton_A_16500 Cotton_A_16588 Cotton_A_16717 Cotton_A_16837 Cotton_A_16838 Cotton_A_16864 Cotton_A_17369
Cotton_A_17426 Cotton_A_17477 Cotton_A_17503 Cotton_A_17524 Cotton_A_18054 Cotton_A_18075 Cotton_A_18196 Cotton_A_18461 Cotton_A_18503 Cotton_A_18523 Cotton_A_18605 Cotton_A_18650 Cotton_A_18680 Cotton_A_19024 Cotton_A_19037 Cotton_A_19096 Cotton_A_19268 Cotton_A_19347 Cotton_A_19674 Cotton_A_19726 Cotton_A_19769 Cotton_A_19770 Cotton_A_19787 Cotton_A_19846 Cotton_A_19849
Cotton_A_19887 Cotton_A_20183 Cotton_A_20300 Cotton_A_20587 Cotton_A_20588 Cotton_A_20710 Cotton_A_20754 Cotton_A_21061 Cotton_A_21068 Cotton_A_21080 Cotton_A_21208 Cotton_A_21260 Cotton_A_21406 Cotton_A_21435 Cotton_A_21436 Cotton_A_21542 Cotton_A_21582 Cotton_A_21599 Cotton_A_21600 Cotton_A_21614 Cotton_A_21617 Cotton_A_21618 Cotton_A_21641 Cotton_A_21681 Cotton_A_21788
Cotton_A_21902 Cotton_A_22012 Cotton_A_22029 Cotton_A_22034 Cotton_A_22136 Cotton_A_22190 Cotton_A_22324 Cotton_A_22373 Cotton_A_22385 Cotton_A_22388 Cotton_A_22443 Cotton_A_22492 Cotton_A_22574 Cotton_A_22640 Cotton_A_22739 Cotton_A_22858 Cotton_A_22978 Cotton_A_23232 Cotton_A_23283 Cotton_A_23291 Cotton_A_23504 Cotton_A_23694 Cotton_A_23706 Cotton_A_23777 Cotton_A_24015
Cotton_A_24024 Cotton_A_24043 Cotton_A_24182 Cotton_A_24395 Cotton_A_24482 Cotton_A_24656 Cotton_A_24908 Cotton_A_24977 Cotton_A_25117 Cotton_A_25118 Cotton_A_25127 Cotton_A_25212 Cotton_A_25406 Cotton_A_25489 Cotton_A_25908 Cotton_A_26166 Cotton_A_26423 Cotton_A_26787 Cotton_A_26829 Cotton_A_27297 Cotton_A_27404 Cotton_A_27405 Cotton_A_27410 Cotton_A_27468 Cotton_A_27485
Cotton_A_27679 Cotton_A_27905 Cotton_A_27942 Cotton_A_27988 Cotton_A_28062 Cotton_A_28314 Cotton_A_28513 Cotton_A_28514 Cotton_A_28515 Cotton_A_28537 Cotton_A_28708 Cotton_A_28955 Cotton_A_28965 Cotton_A_29234 Cotton_A_29276 Cotton_A_29322 Cotton_A_29406 Cotton_A_29586 Cotton_A_29610 Cotton_A_29796 Cotton_A_29809 Cotton_A_29814 Cotton_A_29919 Cotton_A_29986 Cotton_A_30069
Cotton_A_30287 Cotton_A_30288 Cotton_A_30290 Cotton_A_30293 Cotton_A_30357 Cotton_A_30604 Cotton_A_31110 Cotton_A_31321 Cotton_A_31507 Cotton_A_31664 Cotton_A_31758 Cotton_A_31759 Cotton_A_31760 Cotton_A_31849 Cotton_A_31861 Cotton_A_31862 Cotton_A_31863 Cotton_A_32011 Cotton_A_32076 Cotton_A_32099 Cotton_A_32122 Cotton_A_32517 Cotton_A_32518 Cotton_A_32519 Cotton_A_32544
Cotton_A_32623 Cotton_A_32671 Cotton_A_32672 Cotton_A_32673 Cotton_A_32686 Cotton_A_32733 Cotton_A_32828 Cotton_A_33191 Cotton_A_33215 Cotton_A_33382 Cotton_A_33500 Cotton_A_33522 Cotton_A_33750 Cotton_A_33760 Cotton_A_33761 Cotton_A_33845 Cotton_A_33935 Cotton_A_34143 Cotton_A_34241 Cotton_A_34251 Cotton_A_34290 Cotton_A_34430 Cotton_A_34513 Cotton_A_34643 Cotton_A_34681
Cotton_A_35301 Cotton_A_35561 Cotton_A_35562 Cotton_A_35569 Cotton_A_35575 Cotton_A_35811 Cotton_A_36031 Cotton_A_36032 Cotton_A_36058 Cotton_A_36160 Cotton_A_36203 Cotton_A_36220 Cotton_A_36319 Cotton_A_36422 Cotton_A_36541 Cotton_A_36570 Cotton_A_36791 Cotton_A_36972 Cotton_A_36973 Cotton_A_36974 Cotton_A_36975 Cotton_A_37235 Cotton_A_37328 Cotton_A_37371 Cotton_A_37665
Cotton_A_37692 Cotton_A_37693 Cotton_A_37765 Cotton_A_38321 Cotton_A_38500 Cotton_A_38511 Cotton_A_38609 Cotton_A_38695 Cotton_A_38919 Cotton_A_39107 Cotton_A_39129 Cotton_A_39133 Cotton_A_39234 Cotton_A_39287 Cotton_A_39288 Cotton_A_39431 Cotton_A_39876 Cotton_A_40145 Cotton_A_40193 Cotton_A_40254 Cotton_A_40257 Cotton_A_40486 Cotton_A_40488 Cotton_A_40773 Cotton_A_40876

Set: RIBOSOME
ko03010 Ribosome
